Glutathione metabolism in Arenimonas terrae

Class: Sulfur metabolism. Proteins placed by automatic annotation (unreviewed entries).

Member: glutathione gamma-glutamate hydrolase (EC 3.4.19.13); gamma-glutamyltransferase (EC 2.3.2.2). Genes: ggt (E1B00_09410, A0A5C4RSH1)
  glutathione + H2O = L-cysteinylglycine + L-glutamate [RHEA:28807]
  an N-terminal (5-L-glutamyl)-[peptide] + an alpha-amino acid = 5-L-glutamyl amino acid + an N-terminal L-alpha-aminoacyl-[peptide] [RHEA:23904]
  an S-substituted glutathione + H2O = an S-substituted L-cysteinylglycine + L-glutamate [RHEA:59468]
Member: glutathione gamma-glutamate hydrolase (EC 3.4.19.13); gamma-glutamyltransferase (EC 2.3.2.2). Genes: ggt (E1B00_13395, A0A5C4RR14)
  an S-substituted glutathione + H2O = an S-substituted L-cysteinylglycine + L-glutamate [RHEA:59468]
  an N-terminal (5-L-glutamyl)-[peptide] + an alpha-amino acid = 5-L-glutamyl amino acid + an N-terminal L-alpha-aminoacyl-[peptide] [RHEA:23904]
  glutathione + H2O = L-cysteinylglycine + L-glutamate [RHEA:28807]
